A KEGG organism pathway
Organism: Drepanopeziza brunnea (Eukaryotes > Fungi > Ascomycetes > Leotiomycetes)
Derived from the reference map by orthology, which does not show that the pathway is active here.

## Reaction sequence 1
1) Pyruvate => (S)-2-Acetolactate. (S)-2-Acetolactate + CO2 <=> 2 Pyruvate (R00226, EC 2.2.1.6). Catalysed by acetolactate synthase I/II/III large subunit: MBM_03600; acetolactate synthase I/III small subunit: MBM_08045.
2) (S)-2-Acetolactate <=> 3-Hydroxy-3-methyl-2-oxobutanoic acid (R05071, EC 1.1.1.86). Catalysed by ketol-acid reductoisomerase: MBM_08061.
3) 3-Hydroxy-3-methyl-2-oxobutanoic acid <=> (R)-2,3-Dihydroxy-3-methylbutanoate. (R)-2,3-Dihydroxy-3-methylbutanoate + NADP+ <=> 3-Hydroxy-3-methyl-2-oxobutanoic acid + NADPH + H+ (R04440, EC 1.1.1.86). Catalysed by ketol-acid reductoisomerase: MBM_08061.
- Alternative to steps 2-3: (S)-2-Acetolactate => (R)-2,3-Dihydroxy-3-methylbutanoate. (R)-2,3-Dihydroxy-3-methylbutanoate + NADP+ <=> (S)-2-Acetolactate + NADPH + H+ (R04439, EC 1.1.1.86). Catalysed by ketol-acid reductoisomerase: MBM_08061.
4) (R)-2,3-Dihydroxy-3-methylbutanoate => 3-Methyl-2-oxobutanoic acid. (R)-2,3-Dihydroxy-3-methylbutanoate <=> 3-Methyl-2-oxobutanoic acid + H2O (R04441, EC 4.2.1.9). Catalysed by dihydroxy-acid dehydratase: MBM_00409, MBM_04415, MBM_02839.
5) 3-Methyl-2-oxobutanoic acid => L-Valine. L-Valine + 2-Oxoglutarate <=> 3-Methyl-2-oxobutanoic acid + L-Glutamate (R01214, EC 2.6.1.42). Catalysed by branched-chain amino acid aminotransferase: MBM_04870, MBM_05043, MBM_06097, MBM_02405.
6) New starting compound: 2-Oxobutanoate => (S)-2-Aceto-2-hydroxybutanoate. Pyruvate + 2-Oxobutanoate <=> (S)-2-Aceto-2-hydroxybutanoate + CO2 (R08648, EC 2.2.1.6). Catalysed by acetolactate synthase I/II/III large subunit: MBM_03600; acetolactate synthase I/III small subunit: MBM_08045.
7) (S)-2-Aceto-2-hydroxybutanoate <=> (R)-3-Hydroxy-3-methyl-2-oxopentanoate (R05069, EC 1.1.1.86). Catalysed by ketol-acid reductoisomerase: MBM_08061.
8) (R)-3-Hydroxy-3-methyl-2-oxopentanoate <=> (R)-2,3-Dihydroxy-3-methylpentanoate. (R)-2,3-Dihydroxy-3-methylpentanoate + NADP+ <=> (R)-3-Hydroxy-3-methyl-2-oxopentanoate + NADPH + H+ (R05068, EC 1.1.1.86). Catalysed by ketol-acid reductoisomerase: MBM_08061.
9) (R)-2,3-Dihydroxy-3-methylpentanoate => (S)-3-Methyl-2-oxopentanoic acid. (R)-2,3-Dihydroxy-3-methylpentanoate <=> (S)-3-Methyl-2-oxopentanoic acid + H2O (R05070, EC 4.2.1.9). Catalysed by dihydroxy-acid dehydratase: MBM_00409, MBM_04415, MBM_02839.
10) (S)-3-Methyl-2-oxopentanoic acid => L-Isoleucine. L-Isoleucine + 2-Oxoglutarate <=> (S)-3-Methyl-2-oxopentanoic acid + L-Glutamate (R02199, EC 2.6.1.42). Catalysed by branched-chain amino acid aminotransferase: MBM_04870, MBM_05043, MBM_06097, MBM_02405.

## Reaction sequence 2
1) 3-Methyl-2-oxobutanoic acid + Acetyl-CoA => alpha-Isopropylmalate. alpha-Isopropylmalate + CoA <=> Acetyl-CoA + 3-Methyl-2-oxobutanoic acid + H2O (R01213, EC 2.3.3.13). Catalysed by 2-isopropylmalate synthase: MBM_06465.
2) alpha-Isopropylmalate <=> (2R,3S)-3-Isopropylmalate. alpha-Isopropylmalate <=> 2-Isopropylmaleate + H2O (R03968, EC 4.2.1.33). Catalysed by 3-isopropylmalate dehydratase: MBM_06603. Then: (2R,3S)-3-Isopropylmalate <=> 2-Isopropylmaleate + H2O (R04001, EC 4.2.1.33). Catalysed by 3-isopropylmalate dehydratase: MBM_06603.
3) (2R,3S)-3-Isopropylmalate => 4-Methyl-2-oxopentanoate. (2R,3S)-3-Isopropylmalate + NAD+ <=> (2S)-2-Isopropyl-3-oxosuccinate + NADH + H+ (R04426, EC 1.1.1.85). Catalysed by 3-isopropylmalate dehydrogenase: MBM_06070, MBM_08832. Then: 4-Methyl-2-oxopentanoate + CO2 <=> (2S)-2-Isopropyl-3-oxosuccinate (R01652). Non-enzymatic.

## Further reactions
- L-Threonine => 2-Oxobutanoate. L-Threonine <=> 2-Oxobutanoate + Ammonia (R00996, EC 4.3.1.19). Catalysed by threonine dehydratase: MBM_00930, MBM_08062; L-serine/L-threonine ammonia-lyase: MBM_03191, MBM_07784.
- D-erythro-3-Methylmalate => 2-Oxobutanoate. 2-Oxobutanoate + CO2 + NADH + H+ <=> D-erythro-3-Methylmalate + NAD+ (R00994, EC 1.1.1.85). Catalysed by 3-isopropylmalate dehydrogenase: MBM_06070, MBM_08832.
- L-Leucine <=> 4-Methyl-2-oxopentanoate. L-Leucine + 2-Oxoglutarate <=> 4-Methyl-2-oxopentanoate + L-Glutamate (R01090, EC 2.6.1.42). Catalysed by branched-chain amino acid aminotransferase: MBM_04870, MBM_05043, MBM_06097, MBM_02405.

## Compounds on the reference map, across all species
Pyruvate; Acetyl-CoA; 2-Oxobutanoate; L-Leucine; 3-Methyl-2-oxobutanoic acid; L-Valine; L-Threonine; 4-Methyl-2-oxopentanoate; L-Isoleucine; (S)-3-Methyl-2-oxopentanoic acid; 2-Methylmaleate; alpha-Isopropylmalate; (R)-2-Methylmalate; 2-Isopropylmaleate; 3-Hydroxy-3-methyl-2-oxobutanoic acid; (2S)-2-Isopropyl-3-oxosuccinate; (R)-2,3-Dihydroxy-3-methylbutanoate; (2R,3S)-3-Isopropylmalate; (S)-2-Aceto-2-hydroxybutanoate; (R)-2,3-Dihydroxy-3-methylpentanoate; (S)-2-Acetolactate; D-erythro-3-Methylmalate; (R)-3-Hydroxy-3-methyl-2-oxopentanoate

The pathway described above: Valine, leucine and isoleucine biosynthesis - Drepanopeziza brunnea
KEGG pathway mbe00290
Class: Metabolism > Amino acid metabolism

## Modules complete in this genome
- Valine/isoleucine biosynthesis, pyruvate => valine / 2-oxobutanoate => isoleucine (M00019)
- Isoleucine biosynthesis, threonine => 2-oxobutanoate => isoleucine (M00570)
- Leucine biosynthesis, 2-oxoisovalerate => 2-oxoisocaproate (M00432)

## Related pathways
- Glycine, serine and threonine metabolism; Valine, leucine and isoleucine degradation; Pyruvate metabolism
